L-alanine degradation via dehydrogenase pathway in Mycobacterium gastri

Class: Amino-acid degradation. Proteins placed by automatic annotation (unreviewed entries).

Sub-pathway: NH(3) and pyruvate from L-alanine
Step 1 of 1: alanine dehydrogenase (EC 1.4.1.1). Genes: AWC07_08310 (A0A1X1VHP9)
  L-alanine + NAD(+) + H2O = pyruvate + NH4(+) + NADH + H(+) [RHEA:18405]
